misc > aminotransferases > aminotransferase class IV family protein;Co-factor and vitamine metabolism > pantothenate > branched-chain amino acid aminotransferase;secondary metabolism > sulfur-containing > glucosinolates > synthesis > aliphatic > branched-chain amino acid aminotransferase  (BCAT/MAAT);amino acid metabolism > synthesis > branched chain group > common
Chlamydomonas reinhardtii, MapMan bin assignment (MapMan 3, JGI v5.5)

Parent bin: misc > aminotransferases > aminotransferase class IV family protein;Co-factor and vitamine metabolism > pantothenate > branched-chain amino acid aminotransferase;secondary metabolism > sulfur-containing > glucosinolates > synthesis > aliphatic > branched-chain amino acid aminotransferase  (BCAT/MAAT);amino acid metabolism > synthesis > branched chain group
Child terms with annotated genes: misc > aminotransferases > aminotransferase class IV family protein;Co-factor and vitamine metabolism > pantothenate > branched-chain amino acid aminotransferase;secondary metabolism > sulfur-containing > glucosinolates > synthesis > aliphatic > branched-chain amino acid aminotransferase  (BCAT/MAAT);amino acid metabolism > synthesis > branched chain group > common > branched-chain-amino-acid aminotransferase (1)

misc > aminotransferases > aminotransferase class IV family protein;Co-factor and vitamine metabolism > pantothenate > branched-chain amino acid aminotransferase;secondary metabolism > sulfur-containing > glucosinolates > synthesis > aliphatic > branched-chain amino acid aminotransferase  (BCAT/MAAT);amino acid metabolism > synthesis > branched chain group > common > branched-chain-amino-acid aminotransferase (1):
- CHLRE_05g245900v5 (uncharacterized protein)
